A KEGG organism pathway
Organism: Prevotella melaninogenica (Prokaryotes > Bacteria > Bacteroidota > Prevotella)
Projected from a reference pathway through KEGG orthologs, so not all of it need apply to this organism.

Interactions and regulation (reference wiring, genes placed by orthology):
  HMPREF0659_A5264 [MMAB] activates Cob(II)alamin by binding.

Genes:
  HMPREF0659_A5264: ATP:cob(I)alamin adenosyltransferase [K00798; EC 2.5.1.17]
  metH (HMPREF0659_A6783): 5-methyltetrahydrofolate--homocysteine methyltransferase [K00548; EC 2.1.1.13]

This pathway is Cobalamin transport and metabolism - Prevotella melaninogenica.
KEGG pathway pmz04980
Class: Organismal Systems > Digestive system
